# Phosphonate and phosphinate metabolism - Neoarius graeffei (lesser salmon catfish)
KEGG pathway ngra00440
Organism: Neoarius graeffei (lesser salmon catfish) (Eukaryotes > Animals > Fishes > Siluriformes)
The steps and any description are KEGG's general ones. This genome's genes are matched to them by orthology.
Class: Metabolism > Metabolism of other amino acids

Reactions
  2-Aminoethylphosphonate => CMP-2-aminoethylphosphonate. CTP + 2-Aminoethylphosphonate <=> Diphosphate + CMP-2-aminoethylphosphonate (R04247, EC 2.7.7.14). Catalysed by ethanolamine-phosphate cytidylyltransferase: 132869195, pcyt2 (132875122).
  CMP-2-aminoethylphosphonate => Diacylglyceryl-2-aminoethylphosphonate. CMP-2-aminoethylphosphonate + 1,2-Diacyl-sn-glycerol <=> CMP + Diacylglyceryl-2-aminoethylphosphonate (R04920, EC 2.7.8.1). Catalysed by ethanolaminephosphotransferase: selenoi (132896637); choline/ethanolamine phosphotransferase: cept1b (132874189), cept1a (132893482).
  N-Trimethyl-2-aminoethylphosphonate => CMP-N-trimethyl-2-aminoethylphosphonate. CTP + N-Trimethyl-2-aminoethylphosphonate <=> Diphosphate + CMP-N-trimethyl-2-aminoethylphosphonate (R02590, EC 2.7.7.15). Catalysed by choline-phosphate cytidylyltransferase: pcyt1ba (132867849), pcyt1ab (132887800), pcyt1aa (132890819), pcyt1bb (132895044).
  CMP-N-trimethyl-2-aminoethylphosphonate => Diacylglyceryl-N-trimethyl-2-aminoethylphosphonate. CMP-N-trimethyl-2-aminoethylphosphonate + 1,2-Diacyl-sn-glycerol <=> CMP + Diacylglyceryl-N-trimethyl-2-aminoethylphosphonate (R04922, EC 2.7.8.2). Catalysed by diacylglycerol cholinephosphotransferase: chpt1 (132872785); choline/ethanolamine phosphotransferase: cept1b, cept1a.
